Homologous recombination - Oxynema acuminatum
KEGG pathway oac03440
Organism: Oxynema acuminatum (Prokaryotes > Bacteria > Cyanobacteriota > Oxynema)
Derived from the reference map by orthology, which does not show that the pathway is active here.
Class: Genetic Information Processing > Replication and repair

[Genes]
Oscil6304_0695: single-stranded DNA-specific exonuclease [K07462; EC 3.1.-.-]
Oscil6304_2411: exonuclease RecJ [K07462; EC 3.1.-.-]
Oscil6304_5226: DNA replication and repair protein RecF [K03629]
Oscil6304_4917: DNA replication and repair protein RecO [K03584]
Oscil6304_3461: DNA replication and repair protein RecR [K06187]
Oscil6304_0457: protein RecA [K03553]
Oscil6304_1919: protein RecA [K03553]
Oscil6304_5659: DNA polymerase I [K02335; EC 2.7.7.7]
Oscil6304_5555: Holliday junction DNA helicase subunit RuvA [K03550]
Oscil6304_5158: Holliday junction DNA helicase subunit RuvB [K03551; EC 5.6.2.4]
Oscil6304_2331: Holliday junction endonuclease RuvC [K01159; EC 3.1.21.10]
Oscil6304_1124: ATP-dependent DNA helicase RecG [K03655; EC 5.6.2.4]
Oscil6304_2064: putative transcriptional regulator with HTH domain [K03655; EC 5.6.2.4]
Oscil6304_2043: DNA-directed DNA polymerase III PolC [K02337; EC 2.7.7.7]
Oscil6304_0002: DNA polymerase III, beta subunit [K02338; EC 2.7.7.7]
Oscil6304_4700: DNA polymerase III, gamma/tau subunit [K02343; EC 2.7.7.7]
Oscil6304_2484: DNA polymerase III, delta subunit [K02340; EC 2.7.7.7]
Oscil6304_2341: hypothetical protein [K02341; EC 2.7.7.7]
Oscil6304_5059: replication restart DNA helicase PriA [K04066; EC 5.6.2.4]
